beta-Lactam resistance - Poriferisphaera corsica
KEGG pathway pcor01501
Organism: Poriferisphaera corsica (Prokaryotes > Bacteria > Planctomycetota > Poriferisphaera)
Genes are placed on KEGG's reference pathway by orthology. The organism may not use every step.
Class: Human Diseases > Drug resistance: antimicrobial

Interactions and regulation (reference wiring, genes placed by orthology):
* Key: -> activation, -| inhibition, => induced expression, =| repressed expression, --- binding, -+- dissociation, ..> indirect effect, -/- lost interaction, ... state change.
* beta-Lactam antibiotics -| spoVD; ftsI; the complex of mdtC_1/mdtB + mdtA_1/macA + KS4_34150 [tolC]
* beta-Lactam antibiotics -> oppA_1 group (oppA_1, oppA_2, oppB, dppC_2) (indirect effect)

Genes:
* oppA_1 (KS4_36370): Oligopeptide-binding protein OppA precursor [K15580]
* oppA_2 (KS4_36400): Oligopeptide-binding protein OppA precursor [K15580]
* oppB (KS4_36440): Oligopeptide transport system permease protein OppB [K15581]
* dppC_2 (KS4_27550): Dipeptide transport system permease protein DppC [K15582]
* KS4_06780: Penicillinase repressor [K02171]
* mecI (KS4_16710): Methicillin resistance regulatory protein MecI [K02171]
* mdtA_1 (KS4_10370): Multidrug resistance protein MdtA precursor [K03585]
* macA (KS4_18000): Macrolide export protein MacA [K03585]
* mdtC_1 (KS4_10380): Multidrug resistance protein MdtC [K18138]
* mdtB (KS4_17990): Multidrug resistance protein MdtB [K18138]
* KS4_34150: Outer membrane efflux protein [K12340]
* spoVD (KS4_20170): Stage V sporulation protein D [K05515; EC 3.4.16.4]
* ftsI (KS4_11680): Peptidoglycan D,D-transpeptidase FtsI [K03587; EC 3.4.16.4]
